Pathway: Folate transport and metabolism - Streptomyces atratus
KEGG pathway sata04981
Organism: Streptomyces atratus (Prokaryotes > Bacteria > Actinomycetota > Streptomyces)
Derived from the reference map by orthology, which does not show that the pathway is active here.
Only part of this genome's gene assignments is listed here.
Class: Organismal Systems > Digestive system

[Genes]
* C5746_31660: homocysteine S-methyltransferase [K00547; EC 2.1.1.10]
* metH (C5746_08785): methionine synthase [K00548; EC 2.1.1.13]
* C5746_28405: serine hydroxymethyltransferase [K00600; EC 2.1.2.1]
* C5746_29015: serine hydroxymethyltransferase [K00600; EC 2.1.2.1]
* C5746_17525: 5-formyltetrahydrofolate cyclo-ligase [K01934; EC 6.3.3.2]
